Tricarboxylic acid cycle in Carpediemonas membranifera

Class: Carbohydrate metabolism. Proteins placed by automatic annotation (unreviewed entries).

Sub-pathway: succinate from succinyl-CoA (ligase route)
Step 1 of 1: succinate--CoA ligase (ADP-forming) (EC 6.2.1.5). Genes: J8273_8313 (A0A8J6AWT3), J8273_3733 (A0A8J6B876), J8273_2325 (A0A8J6BZX5), J8273_2420 (A0A8J6E3L1)
  succinate + ATP + CoA = succinyl-CoA + ADP + phosphate [RHEA:17661]
